EIF5A hypusination in Zapornia atra

Class: Protein modification. Proteins placed by automatic annotation (unreviewed entries).

Member: deoxyhypusine monooxygenase (EC 1.14.99.29). Genes: Dohh (ZAPATR_R10863, A0A7L3FS73)
  [eIF5A protein]-deoxyhypusine + AH2 + O2 = [eIF5A protein]-hypusine + A + H2O [RHEA:14101]
